A KEGG organism pathway
Organism: Bordetella holmesii ATCC 51541 (Prokaryotes > Bacteria > Betaproteobacteria > Bordetella)
The steps and any description are KEGG's general ones. This genome's genes are matched to them by orthology.

[Genes]
D560_3920: DHH family protein [K07462; EC 3.1.-.-]
ssb (D560_1477): single-stranded DNA-binding family protein [K03111]
recO (D560_2325): DNA repair protein RecO [K03584]
recR (D560_3104): recombination protein RecR [K06187]
recA (D560_3171): protein RecA [K03553]
polA (D560_0754): DNA polymerase I [K02335; EC 2.7.7.7]
ruvA (D560_0309): holliday junction DNA helicase RuvA [K03550]
ruvB (D560_0312): holliday junction DNA helicase RuvB [K03551; EC 5.6.2.4]
ruvC (D560_0308): crossover junction endodeoxyribonuclease RuvC [K01159; EC 3.1.21.10]
recG (D560_3639): ATP-dependent DNA helicase RecG [K03655; EC 5.6.2.4]
D560_2566: DNA polymerase III, alpha subunit [K02337; EC 2.7.7.7]
dnaN (D560_1361): DNA polymerase III, beta subunit [K02338; EC 2.7.7.7]
dnaX (D560_3102): DNA polymerase III, subunit gamma and tau [K02343; EC 2.7.7.7]
holA (D560_0779): DNA polymerase III, delta subunit [K02340; EC 2.7.7.7]
holB (D560_3458): DNA polymerase III, delta' subunit [K02341; EC 2.7.7.7]
dnaQ (D560_2095): DNA polymerase III, epsilon subunit [K02342; EC 2.7.7.7]
D560_0805: exonuclease family protein [K02342; EC 2.7.7.7]
D560_2331: DNA polymerase III chi subunit, HolC family protein [K02339; EC 2.7.7.7]
priA (D560_1759): primosomal protein N' [K04066; EC 5.6.2.4]
priB (D560_2596): primosomal replication protein n [K02686]

This pathway is Homologous recombination - Bordetella holmesii ATCC 51541.
KEGG pathway bho03440
Class: Genetic Information Processing > Replication and repair
